Betaine biosynthesis via choline pathway in Pseudomonas kuykendallii

Class: Amine and polyamine biosynthesis. Proteins placed by automatic annotation (unreviewed entries).

Sub-pathway: betaine from betaine aldehyde
Step 1 of 1: betaine-aldehyde dehydrogenase (EC 1.2.1.8); choline dehydrogenase (EC 1.1.99.1). Genes: betA (SAMN05216287_4155, A0A1H3FSH4)
  betaine aldehyde + NAD(+) + H2O = glycine betaine + NADH + 2 H(+) [RHEA:15305]
  choline + A = betaine aldehyde + AH2 [RHEA:17433]
Step 1 of 1: betaine-aldehyde dehydrogenase (EC 1.2.1.8). Genes: betB (SAMN05216287_4156, A0A1H3FUV4)
  betaine aldehyde + NAD(+) + H2O = glycine betaine + NADH + 2 H(+) [RHEA:15305]
  betaine aldehyde + NADP(+) + H2O = glycine betaine + NADPH + 2 H(+) [RHEA:30067]

Not placed at a step:
Other members. Genes: betI (SAMN05216287_4157, A0A1H3FSL2)
